Glycerophospholipid metabolism in Vibrio panuliri CAIM 703
Subsystem of EMBL GEMs Vibrio panuliri CAIM 703, a genome-scale metabolic model of Vibrio panuliri CAIM 703. It holds 152 reactions and 23 genes.
The model file names no subsystems; reactions are grouped by the subsystem or pathway that their identifiers have in BiGG, VMH, KEGG or MetaCyc, so a group may be only a fragment of its pathway.

reaction | equation | compartment | EC | gene rule | PMID
ACPPAT120: Acyl-(acyl carrier protein):phosphate acyltransferase (C12:0) | Dodecanoyl-ACP (n-C12:0ACP) + H+ + Phosphate → Acyl carrier protein + Dodecanoly-phosphate (n-C12:0) | cytosol | - | WP_004406112.1 and WP_075708174.1 | -
APG3PAT120: Acyl-phosphate:glycerol-3-phosphate acyltransferase (C12:0) | Dodecanoly-phosphate (n-C12:0) + Glycerol 3-phosphate → 1-dodecanoyl-sn-glycerol 3-phosphate + H+ + Phosphate | cytosol | - | WP_075706999.1 | -
AGPAT120: 1-tetradecanoyl-sn-glycerol 3-phosphate O-acyltransferase (n-C12:0) | 1-dodecanoyl-sn-glycerol 3-phosphate + Dodecanoyl-ACP (n-C12:0ACP) → Acyl carrier protein + 1,2-didodecanoyl-sn-glycerol 3-phosphate | cytosol | 2.3.1.51 | WP_075709746.1 | -
DASYN120: CDP-diacylglycerol synthetase (n-C12:0) | CTP + H+ + 1,2-didodecanoyl-sn-glycerol 3-phosphate → CDP-1,2-didodecanoylglycerol + Diphosphate | cytosol | 2.7.7.41 | WP_075706886.1 | -
PGSA120: Phosphatidylglycerol synthase (n-C12:0) | CDP-1,2-didodecanoylglycerol + Glycerol 3-phosphate → CMP + H+ + Phosphatidylglycerophosphate (didodecanoyl, n-C12:0) | cytosol | 2.7.8.5 | WP_075709315.1 | -
PGPP120: Phosphatidylglycerol phosphate phosphatase (n-C14:0) | H2O + Phosphatidylglycerophosphate (didodecanoyl, n-C12:0) → Phosphatidylglycerol (didodecanoyl, n-C12:0) + Phosphate | cytosol | 3.1.3.27 | WP_075705739.1 or WP_075706872.1 | -
PSSA120: Phosphatidylserine syntase (n-C12:0) | CDP-1,2-didodecanoylglycerol + L-Serine → CMP + H+ + Phosphatidylserine (didodecanoyl, n-C12:0) | cytosol | 2.7.8.8 | WP_075710703.1 | -
PSD120: Phosphatidylserine decarboxylase (n-C12:0) | H+ + Phosphatidylserine (didodecanoyl, n-C12:0) → CO2 + Phosphatidylethanolamine (didodecanoyl, n-C12:0) | cytosol | 4.1.1.65 | WP_075709018.1 | -
PAPA120: Phosphatidate phosphatase (n-C12:0) | H2O + 1,2-didodecanoyl-sn-glycerol 3-phosphate → 1,2-Diacyl-sn-glycerol (didodecanoyl, n-C12:0) + Phosphate | cytosol | - | WP_075705739.1 | -
DAGK120: Diacylglycerol kinase (n-C12:0) | 1,2-Diacyl-sn-glycerol (didodecanoyl, n-C12:0) + ATP → ADP + H+ + 1,2-didodecanoyl-sn-glycerol 3-phosphate | cytosol | - | WP_075708866.1 or WP_075708881.1 | -
APH120: Acylphosphatase (C12:0) | Dodecanoly-phosphate (n-C12:0) + H2O → Dodecanoate (n-C12:0) + 2 H+ + Phosphate | cytosol | - | WP_075709617.1 | -
2AGPEAT120: 2-acyl-glycerophospho-ethanolamine acyltransferase (n-C12:0) | 2-Acyl-sn-glycero-3-phosphoethanolamine (n-C12:0) + ATP + Dodecanoate (n-C12:0) → AMP + Phosphatidylethanolamine (didodecanoyl, n-C12:0) + Diphosphate | cytosol | - | WP_075708079.1 or WP_075709989.1 | -
ACPPAT140: Acyl-(acyl carrier protein):phosphate acyltransferase (C14:0) | H+ + Myristoyl-ACP (n-C14:0ACP) + Phosphate → Acyl carrier protein + Tetradecanoyl-phosphate (n-C14:0) | cytosol | - | WP_004406112.1 and WP_075708174.1 | -
APG3PAT140: Acyl-phosphate:glycerol-3-phosphate acyltransferase (C14:0) | Glycerol 3-phosphate + Tetradecanoyl-phosphate (n-C14:0) → 1-tetradecanoyl-sn-glycerol 3-phosphate + H+ + Phosphate | cytosol | - | WP_075706999.1 | -
AGPAT140: 1-tetradecanoyl-sn-glycerol 3-phosphate O-acyltransferase (n-C14:0) | 1-tetradecanoyl-sn-glycerol 3-phosphate + Myristoyl-ACP (n-C14:0ACP) → Acyl carrier protein + 1,2-ditetradecanoyl-sn-glycerol 3-phosphate | cytosol | 2.3.1.51 | WP_075709746.1 | -
DASYN140: CDP-diacylglycerol synthetase (n-C14:0) | CTP + H+ + 1,2-ditetradecanoyl-sn-glycerol 3-phosphate → CDP-1,2-ditetradecanoylglycerol + Diphosphate | cytosol | 2.7.7.41 | WP_075706886.1 | -
PGSA140: Phosphatidylglycerol synthase (n-C14:0) | CDP-1,2-ditetradecanoylglycerol + Glycerol 3-phosphate → CMP + H+ + Phosphatidylglycerophosphate (ditetradecanoyl, n-C14:0) | cytosol | - | WP_075709315.1 | -
PGPP140: Phosphatidylglycerol phosphate phosphatase (n-C14:0) | H2O + Phosphatidylglycerophosphate (ditetradecanoyl, n-C14:0) → Phosphatidylglycerol (ditetradecanoyl, n-C14:0) + Phosphate | cytosol | - | WP_075705739.1 or WP_075706872.1 | -
PSSA140: Phosphatidylserine syntase (n-C14:0) | CDP-1,2-ditetradecanoylglycerol + L-Serine → CMP + H+ + Phosphatidylserine (ditetradecanoyl, n-C14:0) | cytosol | - | WP_075710703.1 | -
PSD140: Phosphatidylserine decarboxylase (n-C14:0) | H+ + Phosphatidylserine (ditetradecanoyl, n-C14:0) → CO2 + Phosphatidylethanolamine (ditetradecanoyl, n-C14:0) | cytosol | - | WP_075709018.1 | -
PAPA140: Phosphatidate phosphatase (n-C14:0) | H2O + 1,2-ditetradecanoyl-sn-glycerol 3-phosphate → 1,2-Diacyl-sn-glycerol (ditetradecanoyl, n-C14:0) + Phosphate | cytosol | - | WP_075705739.1 | -
DAGK140: Diacylglycerol kinase (n-C14:0) | 1,2-Diacyl-sn-glycerol (ditetradecanoyl, n-C14:0) + ATP → ADP + H+ + 1,2-ditetradecanoyl-sn-glycerol 3-phosphate | cytosol | - | WP_075708866.1 or WP_075708881.1 | -
APH140: Acylphosphatase (C14:0) | H2O + Tetradecanoyl-phosphate (n-C14:0) → 2 H+ + Phosphate + Tetradecanoate (n-C14:0) | cytosol | - | WP_075709617.1 | -
2AGPEAT140: 2-acyl-glycerophospho-ethanolamine acyltransferase (n-C14:0) | 2-Acyl-sn-glycero-3-phosphoethanolamine (n-C14:0) + ATP + Tetradecanoate (n-C14:0) → AMP + Phosphatidylethanolamine (ditetradecanoyl, n-C14:0) + Diphosphate | cytosol | - | WP_075708079.1 or WP_075709989.1 | -
ACPPAT141: Acyl-(acyl carrier protein):phosphate acyltransferase (C14:1) | H+ + Phosphate + Cis-tetradec-7-enoyl-[acyl-carrier protein] (n-C14:1) → Acyl carrier protein + Tetradecanoyl-phosphate (n-C14:1) | cytosol | - | WP_004406112.1 and WP_075708174.1 | -
APG3PAT141: Acyl-phosphate:glycerol-3-phosphate acyltransferase (C14:1) | Glycerol 3-phosphate + Tetradecanoyl-phosphate (n-C14:1) → 1-tetradec-7-enoyl-sn-glycerol 3-phosphate + H+ + Phosphate | cytosol | - | WP_075706999.1 | -
AGPAT141: 1-tetradec-7-enoyl-sn-glycerol 3-phosphate O-acyltransferase (n-C14:1) | 1-tetradec-7-enoyl-sn-glycerol 3-phosphate + Cis-tetradec-7-enoyl-[acyl-carrier protein] (n-C14:1) → Acyl carrier protein + 1,2-ditetradec-7-enoyl-sn-glycerol 3-phosphate | cytosol | 2.3.1.51 | WP_075709746.1 | -
DASYN141: CDP-diacylglycerol synthetase (n-C14:1) | CTP + H+ + 1,2-ditetradec-7-enoyl-sn-glycerol 3-phosphate → CDP-1,2-ditetradec-7-enoylglycerol + Diphosphate | cytosol | 2.7.7.41 | WP_075706886.1 | -
PGSA141: Phosphatidylglycerol synthase (n-C14:1) | CDP-1,2-ditetradec-7-enoylglycerol + Glycerol 3-phosphate → CMP + H+ + Phosphatidylglycerophosphate (ditetradec-7-enoyl, n-C14:1) | cytosol | - | WP_075709315.1 | -
PGPP141: Phosphatidylglycerol phosphate phosphatase (n-C14:1) | H2O + Phosphatidylglycerophosphate (ditetradec-7-enoyl, n-C14:1) → Phosphatidylglycerol (ditetradec-7-enoyl, n-C14:1) + Phosphate | cytosol | - | WP_075705739.1 or WP_075706872.1 | -
PSSA141: Phosphatidylserine syntase (n-C14:1) | CDP-1,2-ditetradec-7-enoylglycerol + L-Serine → CMP + H+ + Phosphatidylserine (ditetradec-7-enoyl, n-C14:1) | cytosol | - | WP_075710703.1 | -
PSD141: Phosphatidylserine decarboxylase (n-C14:1) | H+ + Phosphatidylserine (ditetradec-7-enoyl, n-C14:1) → CO2 + Phosphatidylethanolamine (ditetradec-7-enoyl, n-C14:1) | cytosol | - | WP_075709018.1 | -
PAPA141: Phosphatidate phosphatase (n-C14:1) | H2O + 1,2-ditetradec-7-enoyl-sn-glycerol 3-phosphate → 1,2-Diacyl-sn-glycerol (ditetradec-7-enoyl, n-C14:1) + Phosphate | cytosol | - | WP_075705739.1 | -
DAGK141: Diacylglycerol kinase (n-C14:1) | 1,2-Diacyl-sn-glycerol (ditetradec-7-enoyl, n-C14:1) + ATP → ADP + H+ + 1,2-ditetradec-7-enoyl-sn-glycerol 3-phosphate | cytosol | - | WP_075708866.1 or WP_075708881.1 | -
APH141: Acylphosphatase (C14:1) | H2O + Tetradecanoyl-phosphate (n-C14:1) → 2 H+ + Phosphate + Tetradecenoate (n-C14:1) | cytosol | - | WP_075709617.1 | -
2AGPEAT141: 2-acyl-glycerophospho-ethanolamine acyltransferase (n-C14:1) | 2-Acyl-sn-glycero-3-phosphoethanolamine (n-C14:1) + ATP + Tetradecenoate (n-C14:1) → AMP + Phosphatidylethanolamine (ditetradec-7-enoyl, n-C14:1) + Diphosphate | cytosol | - | WP_075708079.1 or WP_075709989.1 | -
ACPPAT160: Acyl-(acyl carrier protein):phosphate acyltransferase (C16:0) | H+ + Palmitoyl-ACP (n-C16:0ACP) + Phosphate → Acyl carrier protein + Hexadecanoyl-phosphate (n-C16:0) | cytosol | - | WP_004406112.1 and WP_075708174.1 | -
APG3PAT160: Acyl-phosphate:glycerol-3-phosphate acyltransferase (C16:0) | Glycerol 3-phosphate + Hexadecanoyl-phosphate (n-C16:0) → 1-hexadecanoyl-sn-glycerol 3-phosphate + H+ + Phosphate | cytosol | - | WP_075706999.1 | -
AGPAT160: 1-hexadecanoyl-sn-glycerol 3-phosphate O-acyltransferase (n-C16:0) | 1-hexadecanoyl-sn-glycerol 3-phosphate + Palmitoyl-ACP (n-C16:0ACP) → Acyl carrier protein + 1,2-dihexadecanoyl-sn-glycerol 3-phosphate | cytosol | 2.3.1.51 | WP_075709746.1 | -
DASYN160: CDP-diacylglycerol synthetase (n-C16:0) | CTP + H+ + 1,2-dihexadecanoyl-sn-glycerol 3-phosphate → CDP-1,2-dihexadecanoylglycerol + Diphosphate | cytosol | 2.7.7.41 | WP_075706886.1 | -
PGSA160: Phosphatidylglycerol synthase (n-C16:0) | CDP-1,2-dihexadecanoylglycerol + Glycerol 3-phosphate → CMP + H+ + Phosphatidylglycerophosphate (dihexadecanoyl, n-C16:0) | cytosol | 2.7.8.5 | WP_075709315.1 | -
PGPP160: Phosphatidylglycerol phosphate phosphatase (n-C16:0) | H2O + Phosphatidylglycerophosphate (dihexadecanoyl, n-C16:0) → Phosphatidylglycerol (dihexadecanoyl, n-C16:0) + Phosphate | cytosol | 3.1.3.27 | WP_075705739.1 or WP_075706872.1 | -
PSSA160: Phosphatidylserine syntase (n-C16:0) | CDP-1,2-dihexadecanoylglycerol + L-Serine → CMP + H+ + Phosphatidylserine (dihexadecanoyl, n-C16:0) | cytosol | 2.7.8.8 | WP_075710703.1 | -
PSD160: Phosphatidylserine decarboxylase (n-C16:0) | H+ + Phosphatidylserine (dihexadecanoyl, n-C16:0) → CO2 + Phosphatidylethanolamine (dihexadecanoyl, n-C16:0) | cytosol | 4.1.1.65 | WP_075709018.1 | -
PAPA160: Phosphatidate phosphatase (n-C16:0) | H2O + 1,2-dihexadecanoyl-sn-glycerol 3-phosphate → 1,2-Diacyl-sn-glycerol (dihexadecanoyl, n-C16:0) + Phosphate | cytosol | 3.1.3.4 | WP_075705739.1 | -
DAGK160: Diacylglycerol kinase (n-C16:0) | 1,2-Diacyl-sn-glycerol (dihexadecanoyl, n-C16:0) + ATP → ADP + H+ + 1,2-dihexadecanoyl-sn-glycerol 3-phosphate | cytosol | 2.7.1.107 | WP_075708866.1 or WP_075708881.1 | -
APH160: Acylphosphatase (C16:0) | H2O + Hexadecanoyl-phosphate (n-C16:0) → 2 H+ + Hexadecanoate (n-C16:0) + Phosphate | cytosol | - | WP_075709617.1 | -
2AGPEAT160: 2-acyl-glycerophospho-ethanolamine acyltransferase (n-C16:0) | 2-Acyl-sn-glycero-3-phosphoethanolamine (n-C16:0) + ATP + Hexadecanoate (n-C16:0) → AMP + Phosphatidylethanolamine (dihexadecanoyl, n-C16:0) + Diphosphate | cytosol | 2.3.1.40 | WP_075708079.1 or WP_075709989.1 | -
ACPPAT161: Acyl-(acyl carrier protein):phosphate acyltransferase (C16:1) | H+ + Cis-hexadec-9-enoyl-[acyl-carrier protein] (n-C16:1) + Phosphate → Acyl carrier protein + Hexadecanoyl-phosphate (n-C16:1) | cytosol | - | WP_004406112.1 and WP_075708174.1 | -
APG3PAT161: Acyl-phosphate:glycerol-3-phosphate acyltransferase (C16:1) | Glycerol 3-phosphate + Hexadecanoyl-phosphate (n-C16:1) → 1-hexadec-9-enoyl-sn-glycerol 3-phosphate + H+ + Phosphate | cytosol | - | WP_075706999.1 | -
AGPAT161: 1-hexadec-7-enoyl-sn-glycerol 3-phosphate O-acyltransferase (n-C16:1) | 1-hexadec-9-enoyl-sn-glycerol 3-phosphate + Cis-hexadec-9-enoyl-[acyl-carrier protein] (n-C16:1) → Acyl carrier protein + 1,2-dihexadec-9-enoyl-sn-glycerol 3-phosphate | cytosol | 2.3.1.51 | WP_075709746.1 | -
DASYN161: CDP-diacylglycerol synthetase (n-C16:1) | CTP + H+ + 1,2-dihexadec-9-enoyl-sn-glycerol 3-phosphate → CDP-1,2-dihexadec-9-enoylglycerol + Diphosphate | cytosol | 2.7.7.41 | WP_075706886.1 | -
PGSA161: Phosphatidylglycerol synthase (n-C16:1) | CDP-1,2-dihexadec-9-enoylglycerol + Glycerol 3-phosphate → CMP + H+ + Phosphatidylglycerophosphate (dihexadec-9-enoyl, n-C16:1) | cytosol | 2.7.8.5 | WP_075709315.1 | -
PGPP161: Phosphatidylglycerol phosphate phosphatase (n-C16:1) | H2O + Phosphatidylglycerophosphate (dihexadec-9-enoyl, n-C16:1) → Phosphatidylglycerol (dihexadec-9-enoyl, n-C16:1) + Phosphate | cytosol | 3.1.3.27 | WP_075705739.1 or WP_075706872.1 | -
PSSA161: Phosphatidylserine syntase (n-C16:1) | CDP-1,2-dihexadec-9-enoylglycerol + L-Serine → CMP + H+ + Phosphatidylserine (dihexadec-9-enoyl, n-C16:1) | cytosol | 2.7.8.8 | WP_075710703.1 | -
PSD161: Phosphatidylserine decarboxylase (n-C16:1) | H+ + Phosphatidylserine (dihexadec-9-enoyl, n-C16:1) → CO2 + Phosphatidylethanolamine (dihexadec-9enoyl, n-C16:1) | cytosol | 4.1.1.65 | WP_075709018.1 | -
PAPA161: Phosphatidate phosphatase (n-C16:1) | H2O + 1,2-dihexadec-9-enoyl-sn-glycerol 3-phosphate → 1,2-Diacyl-sn-glycerol (dihexadec-9-enoyl, n-C16:1) + Phosphate | cytosol | - | WP_075705739.1 | -
DAGK161: Diacylglycerol kinase (n-C16:1) | 1,2-Diacyl-sn-glycerol (dihexadec-9-enoyl, n-C16:1) + ATP → ADP + H+ + 1,2-dihexadec-9-enoyl-sn-glycerol 3-phosphate | cytosol | - | WP_075708866.1 or WP_075708881.1 | -
APH161: Acylphosphatase (C16:1) | H2O + Hexadecanoyl-phosphate (n-C16:1) → 2 H+ + Hexadecenoate (n-C16:1) + Phosphate | cytosol | - | WP_075709617.1 | -
2AGPGAT161: 2-acyl-glycerophospho-glycerol acyltransferase (n-C16:1) | 2-Acyl-sn-glycero-3-phosphoglycerol (n-C16:1) + ATP + Hexadecenoate (n-C16:1) → AMP + Phosphatidylglycerol (dihexadec-9-enoyl, n-C16:1) + Diphosphate | cytosol | - | WP_075708079.1 or WP_075709989.1 | -
ACPPAT180: Acyl-(acyl carrier protein):phosphate acyltransferase (C18:0) | H+ + Octadecanoyl-ACP (n-C18:0ACP) + Phosphate → Acyl carrier protein + Octadecanoyl-phosphate (n-C18:0) | cytosol | - | WP_004406112.1 and WP_075708174.1 | -
APG3PAT180: Acyl-phosphate:glycerol-3-phosphate acyltransferase (C18:0) | Glycerol 3-phosphate + Octadecanoyl-phosphate (n-C18:0) → 1-octadecanoyl-sn-glycerol 3-phosphate + H+ + Phosphate | cytosol | - | WP_075706999.1 | -
AGPAT180: 1-octadecanoyl-sn-glycerol 3-phosphate O-acyltransferase (n-C18:0) | 1-octadecanoyl-sn-glycerol 3-phosphate + Octadecanoyl-ACP (n-C18:0ACP) → Acyl carrier protein + 1,2-dioctadecanoyl-sn-glycerol 3-phosphate | cytosol | 2.3.1.51 | WP_075709746.1 | -
DASYN180: CDP-diacylglycerol synthetase (n-C18:0) | CTP + H+ + 1,2-dioctadecanoyl-sn-glycerol 3-phosphate → CDP-1,2-dioctadecanoylglycerol + Diphosphate | cytosol | 2.7.7.41 | WP_075706886.1 | -
PGSA180: Phosphatidylglycerol synthase (n-C18:0) | CDP-1,2-dioctadecanoylglycerol + Glycerol 3-phosphate → CMP + H+ + Phosphatidylglycerophosphate (dioctadecanoyl, n-C18:0) | cytosol | 2.7.8.5 | WP_075709315.1 | -
PGPP180: Phosphatidylglycerol phosphate phosphatase (n-C18:0) | H2O + Phosphatidylglycerophosphate (dioctadecanoyl, n-C18:0) → Phosphatidylglycerol (dioctadecanoyl, n-C18:0) + Phosphate | cytosol | 3.1.3.27 | WP_075705739.1 or WP_075706872.1 | -
PSSA180: Phosphatidylserine syntase (n-C18:0) | CDP-1,2-dioctadecanoylglycerol + L-Serine → CMP + H+ + Phosphatidylserine (dioctadecanoyl, n-C18:0) | cytosol | 2.7.8.8 | WP_075710703.1 | -
PSD180: Phosphatidylserine decarboxylase (n-C18:0) | H+ + Phosphatidylserine (dioctadecanoyl, n-C18:0) → CO2 + Phosphatidylethanolamine (dioctadecanoyl, n-C18:0) | cytosol | 4.1.1.65 | WP_075709018.1 | -
PAPA180: Phosphatidate phosphatase (n-C18:0) | H2O + 1,2-dioctadecanoyl-sn-glycerol 3-phosphate → 1,2-Diacyl-sn-glycerol (dioctadecanoyl, n-C18:0) + Phosphate | cytosol | - | WP_075705739.1 | -
DAGK180: Diacylglycerol kinase (n-C18:0) | 1,2-Diacyl-sn-glycerol (dioctadecanoyl, n-C18:0) + ATP → ADP + H+ + 1,2-dioctadecanoyl-sn-glycerol 3-phosphate | cytosol | - | WP_075708866.1 or WP_075708881.1 | -
APH180: Acylphosphatase (C18:0) | H2O + Octadecanoyl-phosphate (n-C18:0) → 2 H+ + Octadecanoate (n-C18:0) + Phosphate | cytosol | - | WP_075709617.1 | -
2AGPEAT180: 2-acyl-glycerophospho-ethanolamine acyltransferase (n-C18:0) | 2-Acyl-sn-glycero-3-phosphoethanolamine (n-C18:0) + ATP + Octadecanoate (n-C18:0) → AMP + Phosphatidylethanolamine (dioctadecanoyl, n-C18:0) + Diphosphate | cytosol | 2.3.1.40 | WP_075708079.1 or WP_075709989.1 | -
ACPPAT181: Acyl-(acyl carrier protein):phosphate acyltransferase (C18:1) | H+ + Cis-octadec-11-enoyl-[acyl-carrier protein] (n-C18:1) + Phosphate → Acyl carrier protein + Octadecanoyl-phosphate (n-C18:1) | cytosol | - | WP_004406112.1 and WP_075708174.1 | -
APG3PAT181: Acyl-phosphate:glycerol-3-phosphate acyltransferase (C18:1) | Glycerol 3-phosphate + Octadecanoyl-phosphate (n-C18:1) → 1-octadec-11-enoyl-sn-glycerol 3-phosphate + H+ + Phosphate | cytosol | - | WP_075706999.1 | -
AGPAT181: 1-octadec-7-enoyl-sn-glycerol 3-phosphate O-acyltransferase (n-C18:1) | 1-octadec-11-enoyl-sn-glycerol 3-phosphate + Cis-octadec-11-enoyl-[acyl-carrier protein] (n-C18:1) → Acyl carrier protein + 1,2-dioctadec-11-enoyl-sn-glycerol 3-phosphate | cytosol | 2.3.1.51 | WP_075709746.1 | -
DASYN181: CDP-diacylglycerol synthetase (n-C18:1) | CTP + H+ + 1,2-dioctadec-11-enoyl-sn-glycerol 3-phosphate → CDP-1,2-dioctadec-11-enoylglycerol + Diphosphate | cytosol | 2.7.7.41 | WP_075706886.1 | -
PGSA181: Phosphatidylglycerol synthase (n-C18:1) | CDP-1,2-dioctadec-11-enoylglycerol + Glycerol 3-phosphate → CMP + H+ + Phosphatidylglycerophosphate (dioctadec-11-enoyl, n-C18:1) | cytosol | 2.7.8.5 | WP_075709315.1 | -
PGPP181: Phosphatidylglycerol phosphate phosphatase (n-C18:1) | H2O + Phosphatidylglycerophosphate (dioctadec-11-enoyl, n-C18:1) → Phosphatidylglycerol (dioctadec-11-enoyl, n-C18:1) + Phosphate | cytosol | 3.1.3.27 | WP_075705739.1 or WP_075706872.1 | -
PSSA181: Phosphatidylserine syntase (n-C18:1) | CDP-1,2-dioctadec-11-enoylglycerol + L-Serine → CMP + H+ + Phosphatidylserine (dioctadec-11-enoyl, n-C18:1) | cytosol | 2.7.8.8 | WP_075710703.1 | -
PSD181: Phosphatidylserine decarboxylase (n-C18:1) | H+ + Phosphatidylserine (dioctadec-11-enoyl, n-C18:1) → CO2 + Phosphatidylethanolamine (dioctadec-11-enoyl, n-C18:1) | cytosol | 4.1.1.65 | WP_075709018.1 | -
PAPA181: Phosphatidate phosphatase (n-C18:1) | H2O + 1,2-dioctadec-11-enoyl-sn-glycerol 3-phosphate → 1,2-Diacyl-sn-glycerol (dioctadec-11-enoyl, n-C18:1) + Phosphate | cytosol | - | WP_075705739.1 | -
DAGK181: Diacylglycerol kinase (n-C18:1) | 1,2-Diacyl-sn-glycerol (dioctadec-11-enoyl, n-C18:1) + ATP → ADP + H+ + 1,2-dioctadec-11-enoyl-sn-glycerol 3-phosphate | cytosol | - | WP_075708866.1 or WP_075708881.1 | -
APH181: Acylphosphatase (C18:1) | H2O + Octadecanoyl-phosphate (n-C18:1) → 2 H+ + Octadecenoate (n-C18:1) + Phosphate | cytosol | - | WP_075709617.1 | -
ALR4x: Aldose reductase (acetol) | Acetol + H+ + Nicotinamide adenine dinucleotide - reduced → (R)-Propane-1,2-diol + Nicotinamide adenine dinucleotide | cytosol | - | WP_075706121.1 | -
G3PD2_1: Glycerol-3-phosphate dehydrogenase (NADP) | Dihydroxyacetone phosphate + H+ + Nicotinamide adenine dinucleotide phosphate - reduced → Glycerol 3-phosphate + Nicotinamide adenine dinucleotide phosphate | cytosol | 1.1.1.94 | WP_075711197.1 | -
G3PAT120: Glycerol-3-phosphate acyltransferase (C12:0) | Dodecanoyl-ACP (n-C12:0ACP) + Glycerol 3-phosphate → 1-dodecanoyl-sn-glycerol 3-phosphate + Acyl carrier protein | cytosol | 2.3.1.15 | WP_075708865.1 or (WP_004406112.1 and WP_075708865.1) | -
G3PAT140: Glycerol-3-phosphate acyltransferase (C14:0) | Glycerol 3-phosphate + Myristoyl-ACP (n-C14:0ACP) → 1-tetradecanoyl-sn-glycerol 3-phosphate + Acyl carrier protein | cytosol | 2.3.1.15 | WP_075708865.1 or (WP_004406112.1 and WP_075708865.1) | -
G3PAT141: Glycerol-3-phosphate acyltransferase (C14:1) | Glycerol 3-phosphate + Cis-tetradec-7-enoyl-[acyl-carrier protein] (n-C14:1) → 1-tetradec-7-enoyl-sn-glycerol 3-phosphate + Acyl carrier protein | cytosol | 2.3.1.15 | WP_075708865.1 or (WP_004406112.1 and WP_075708865.1) | -
G3PAT160: Glycerol-3-phosphate acyltransferase (C16:0) | Glycerol 3-phosphate + Palmitoyl-ACP (n-C16:0ACP) → 1-hexadecanoyl-sn-glycerol 3-phosphate + Acyl carrier protein | cytosol | 2.3.1.15 | WP_075708865.1 or (WP_004406112.1 and WP_075708865.1) | -
G3PAT161: Glycerol-3-phosphate acyltransferase (C16:1) | Glycerol 3-phosphate + Cis-hexadec-9-enoyl-[acyl-carrier protein] (n-C16:1) → 1-hexadec-9-enoyl-sn-glycerol 3-phosphate + Acyl carrier protein | cytosol | 2.3.1.15 | WP_075708865.1 or (WP_004406112.1 and WP_075708865.1) | -
G3PAT180: Glycerol-3-phosphate acyltransferase (C18:0) | Glycerol 3-phosphate + Octadecanoyl-ACP (n-C18:0ACP) → 1-octadecanoyl-sn-glycerol 3-phosphate + Acyl carrier protein | cytosol | 2.3.1.15 | WP_075708865.1 or (WP_004406112.1 and WP_075708865.1) | -
G3PAT181: Glycerol-3-phosphate acyltransferase (C18:1) | Glycerol 3-phosphate + Cis-octadec-11-enoyl-[acyl-carrier protein] (n-C18:1) → 1-octadec-11-enoyl-sn-glycerol 3-phosphate + Acyl carrier protein | cytosol | 2.3.1.15 | WP_075708865.1 or (WP_004406112.1 and WP_075708865.1) | -
GPDDA1: Glycerophosphodiester phosphodiesterase (Glycerophosphocholine) | Sn-Glycero-3-phosphocholine + H2O → Choline + Glycerol 3-phosphate + H+ | cytosol | 3.1.4.46 | WP_075709453.1 | -
GPDDA3: Glycerophosphodiester phosphodiesterase (Glycerophosphoserine) | Glycerophosphoserine + H2O → Glycerol 3-phosphate + H+ + L-Serine | cytosol | 3.1.4.46 | WP_075709453.1 | -
GPDDA5pp: Glycerophosphodiester phosphodiesterase (Glycerophosphoinositol) | Sn-Glycero-3-phospho-1-inositol + H2O → Glycerol 3-phosphate + H+ + Myo-Inositol | periplasm | 3.1.4.44 | - | -
LPLIPAL2E120: Lysophospholipase L2 (2-acylglycerophosphoethanolamine, n-C12:0) | 2-Acyl-sn-glycero-3-phosphoethanolamine (n-C12:0) + H2O → Dodecanoate (n-C12:0) + Sn-Glycero-3-phosphoethanolamine + H+ | cytosol | - | WP_075708842.1 | -
GPDDA2: Glycerophosphodiester phosphodiesterase (Glycerophosphoethanolamine) | Sn-Glycero-3-phosphoethanolamine + H2O → Ethanolamine + Glycerol 3-phosphate + H+ | cytosol | 3.1.4.46 | WP_075709453.1 | -
LPLIPAL2E140: Lysophospholipase L2 (2-acylglycerophosphoethanolamine, n-C14:0) | 2-Acyl-sn-glycero-3-phosphoethanolamine (n-C14:0) + H2O → Sn-Glycero-3-phosphoethanolamine + H+ + Tetradecanoate (n-C14:0) | cytosol | - | WP_075708842.1 | -
LPLIPAL2E141: Lysophospholipase L2 (2-acylglycerophosphoethanolamine, n-C14:1) | 2-Acyl-sn-glycero-3-phosphoethanolamine (n-C14:1) + H2O → Sn-Glycero-3-phosphoethanolamine + H+ + Tetradecenoate (n-C14:1) | cytosol | - | WP_075708842.1 | -
LPLIPAL2E160: Lysophospholipase L2 (2-acylglycerophosphoethanolamine, n-C16:0) | 2-Acyl-sn-glycero-3-phosphoethanolamine (n-C16:0) + H2O → Sn-Glycero-3-phosphoethanolamine + H+ + Hexadecanoate (n-C16:0) | cytosol | 3.1.1.5 | WP_075708842.1 | -
LPLIPAL2E180: Lysophospholipase L2 (2-acylglycerophosphoethanolamine, n-C18:0) | 2-Acyl-sn-glycero-3-phosphoethanolamine (n-C18:0) + H2O → Sn-Glycero-3-phosphoethanolamine + H+ + Octadecanoate (n-C18:0) | cytosol | 3.1.1.5 | WP_075708842.1 | -
LPLIPAL2G120: Lysophospholipase L2 (2-acylglycerophosphoglycerol, n-C12:0) | 2-Acyl-sn-glycero-3-phosphoglycerol (n-C12:0) + H2O → Dodecanoate (n-C12:0) + Glycerophosphoglycerol + H+ | cytosol | - | WP_075708842.1 | -
GPDDA4: Glycerophosphodiester phosphodiesterase (Glycerophosphoglycerol) | Glycerophosphoglycerol + H2O → Glycerol + Glycerol 3-phosphate + H+ | cytosol | 3.1.4.46 | WP_075709453.1 | -
LPLIPAL2G140: Lysophospholipase L2 (2-acylglycerophosphoglycerol, n-C14:0) | 2-Acyl-sn-glycero-3-phosphoglycerol (n-C14:0) + H2O → Glycerophosphoglycerol + H+ + Tetradecanoate (n-C14:0) | cytosol | - | WP_075708842.1 | -
LPLIPAL2G141: Lysophospholipase L2 (2-acylglycerophosphoglycerol, n-C14:1) | 2-Acyl-sn-glycero-3-phosphoglycerol (n-C14:1) + H2O → Glycerophosphoglycerol + H+ + Tetradecenoate (n-C14:1) | cytosol | - | WP_075708842.1 | -
LPLIPAL2G161: Lysophospholipase L2 (2-acylglycerophosphoglycerol, n-C16:1) | 2-Acyl-sn-glycero-3-phosphoglycerol (n-C16:1) + H2O → Glycerophosphoglycerol + H+ + Hexadecenoate (n-C16:1) | cytosol | - | WP_075708842.1 | -
PGPP120pp: Phosphatidylglycerol phosphate phosphatase (periplasm, n-C14:0) | H2O + Phosphatidylglycerophosphate (didodecanoyl, n-C12:0) → Phosphatidylglycerol (didodecanoyl, n-C12:0) + Phosphate | periplasm | 3.1.3.27 | WP_075705739.1 or WP_075706872.1 | -
CLPNS120pp: Cardiolipin synthase (periplasmic, n-C12:0) | 2 Phosphatidylglycerol (didodecanoyl, n-C12:0) ⇌ Cardiolipin (tetradodecanoyl, n-C12:0) + Glycerol | periplasm | - | WP_075706211.1 or WP_075709291.1 | -
CLPNH120pp: Cardiolipin hydrolase (periplasm, n-C12:0) | Cardiolipin (tetradodecanoyl, n-C12:0) + H2O → H+ + 1,2-didodecanoyl-sn-glycerol 3-phosphate + Phosphatidylglycerol (didodecanoyl, n-C12:0) | periplasm | - | - | -
PLIPA2A120pp: Phospholipase A2 (phosphatidate, n-C12:0) (periplasm) | H2O + 1,2-didodecanoyl-sn-glycerol 3-phosphate → 1-dodecanoyl-sn-glycerol 3-phosphate + Dodecanoate (n-C12:0) + H+ | periplasm | 3.1.1.4 | - | -
LPLIPAL1A120pp: Lysophospholipase L1 (2-acylglycerophosphotidate, n-C12:0) (periplasm) | 1-dodecanoyl-sn-glycerol 3-phosphate + H2O → Dodecanoate (n-C12:0) + Glycerol 3-phosphate + H+ | periplasm | 3.1.1.5 | WP_075710732.1 | -
PLIPA1G120pp: Phospholipase A1 (phosphatidylglycerol, n-C12:0) (periplasm) | H2O + Phosphatidylglycerol (didodecanoyl, n-C12:0) → 2-Acyl-sn-glycero-3-phosphoglycerol (n-C12:0) + Dodecanoate (n-C12:0) + H+ | periplasm | - | - | -
CLPNS140pp: Cardiolipin synthase (periplasmic, n-C14:0) | 2 Phosphatidylglycerol (ditetradecanoyl, n-C14:0) ⇌ Cardiolipin (tetratetradecanoyl, n-C14:0) + Glycerol | periplasm | - | WP_075706211.1 or WP_075709291.1 | -
CLPNH140pp: Cardiolipin hydrolase (periplasm, n-C14:0) | Cardiolipin (tetratetradecanoyl, n-C14:0) + H2O → H+ + 1,2-ditetradecanoyl-sn-glycerol 3-phosphate + Phosphatidylglycerol (ditetradecanoyl, n-C14:0) | periplasm | - | - | -
PLIPA2A140pp: Phospholipase A2 (phosphatidate, n-C14:0) (periplasm) | H2O + 1,2-ditetradecanoyl-sn-glycerol 3-phosphate → 1-tetradecanoyl-sn-glycerol 3-phosphate + H+ + Tetradecanoate (n-C14:0) | periplasm | 3.1.1.4 | - | -
LPLIPAL1A140pp: Lysophospholipase L1 (2-acylglycerophosphotidate, n-C14:0) (periplasm) | 1-tetradecanoyl-sn-glycerol 3-phosphate + H2O → Glycerol 3-phosphate + H+ + Tetradecanoate (n-C14:0) | periplasm | 3.1.1.5 | WP_075710732.1 | -
PLIPA1G140pp: Phospholipase A1 (phosphatidylglycerol, n-C14:0) (periplasm) | H2O + Phosphatidylglycerol (ditetradecanoyl, n-C14:0) → 2-Acyl-sn-glycero-3-phosphoglycerol (n-C14:0) + H+ + Tetradecanoate (n-C14:0) | periplasm | - | - | -
CLPNS141pp: Cardiolipin synthase (periplasmic, n-C14:1) | 2 Phosphatidylglycerol (ditetradec-7-enoyl, n-C14:1) ⇌ Cardiolipin (tetratetradec-7-enoyl, n-C14:1) + Glycerol | periplasm | - | WP_075706211.1 or WP_075709291.1 | -
CLPNH141pp: Cardiolipin hydrolase (periplasm, n-C14:1) | Cardiolipin (tetratetradec-7-enoyl, n-C14:1) + H2O → H+ + 1,2-ditetradec-7-enoyl-sn-glycerol 3-phosphate + Phosphatidylglycerol (ditetradec-7-enoyl, n-C14:1) | periplasm | - | - | -
PLIPA2A141pp: Phospholipase A2 (phosphatidate, n-C14:1) (periplasm) | H2O + 1,2-ditetradec-7-enoyl-sn-glycerol 3-phosphate → 1-tetradec-7-enoyl-sn-glycerol 3-phosphate + H+ + Tetradecenoate (n-C14:1) | periplasm | 3.1.1.4 | - | -
LPLIPAL1A141pp: Lysophospholipase L1 (2-acylglycerophosphotidate, n-C14:1) (periplasm) | 1-tetradec-7-enoyl-sn-glycerol 3-phosphate + H2O → Glycerol 3-phosphate + H+ + Tetradecenoate (n-C14:1) | periplasm | 3.1.1.5 | WP_075710732.1 | -
PLIPA1G141pp: Phospholipase A1 (phosphatidylglycerol, n-C14:1) (periplasm) | H2O + Phosphatidylglycerol (ditetradec-7-enoyl, n-C14:1) → 2-Acyl-sn-glycero-3-phosphoglycerol (n-C14:1) + H+ + Tetradecenoate (n-C14:1) | periplasm | - | - | -
CLPNS160pp: Cardiolipin synthase (periplasmic, n-C16:0) | 2 Phosphatidylglycerol (dihexadecanoyl, n-C16:0) ⇌ Cardiolipin (tetrahexadecanoyl, n-C16:0) + Glycerol | periplasm | - | WP_075706211.1 or WP_075709291.1 | -
CLPNH160pp: Cardiolipin hydrolase (periplasm, n-C16:0) | Cardiolipin (tetrahexadecanoyl, n-C16:0) + H2O → H+ + 1,2-dihexadecanoyl-sn-glycerol 3-phosphate + Phosphatidylglycerol (dihexadecanoyl, n-C16:0) | periplasm | - | - | -
PLIPA2A160pp: Phospholipase A2 (phosphatidate, n-C16:0) (periplasm) | H2O + 1,2-dihexadecanoyl-sn-glycerol 3-phosphate → 1-hexadecanoyl-sn-glycerol 3-phosphate + H+ + Hexadecanoate (n-C16:0) | periplasm | 3.1.1.4 | - | -
LPLIPAL1A160pp: Lysophospholipase L1 (2-acylglycerophosphotidate, n-C16:0) (periplasm) | 1-hexadecanoyl-sn-glycerol 3-phosphate + H2O → Glycerol 3-phosphate + H+ + Hexadecanoate (n-C16:0) | periplasm | 3.1.1.5 | WP_075710732.1 | -
CLPNS161pp: Cardiolipin synthase (periplasmic, n-C16:1) | 2 Phosphatidylglycerol (dihexadec-9-enoyl, n-C16:1) ⇌ Cardiolipin (tetrahexadec-9-enoyl, n-C16:1) + Glycerol | periplasm | - | WP_075706211.1 or WP_075709291.1 | -
CLPNH161pp: Cardiolipin hydrolase (periplasm, n-C16:1) | Cardiolipin (tetrahexadec-9-enoyl, n-C16:1) + H2O → H+ + 1,2-dihexadec-9-enoyl-sn-glycerol 3-phosphate + Phosphatidylglycerol (dihexadec-9-enoyl, n-C16:1) | periplasm | - | - | -
PAPA161pp: Phosphatidate phosphatase (periplasmic, n-C16:1) | H2O + 1,2-dihexadec-9-enoyl-sn-glycerol 3-phosphate → 1,2-Diacyl-sn-glycerol (dihexadec-9-enoyl, n-C16:1) + Phosphate | periplasm | - | WP_075705739.1 | -
PLIPA1G161pp: Phospholipase A1 (phosphatidylglycerol, n-C16:1) (periplasm) | H2O + Phosphatidylglycerol (dihexadec-9-enoyl, n-C16:1) → 2-Acyl-sn-glycero-3-phosphoglycerol (n-C16:1) + H+ + Hexadecenoate (n-C16:1) | periplasm | - | - | -
CLPNS180pp: Cardiolipin synthase (periplasmic, n-C18:0) | 2 Phosphatidylglycerol (dioctadecanoyl, n-C18:0) ⇌ Cardiolipin (tetraoctadecanoyl, n-C18:0) + Glycerol | periplasm | - | WP_075706211.1 or WP_075709291.1 | -
CLPNH180pp: Cardiolipin hydrolase (periplasm, n-C18:0) | Cardiolipin (tetraoctadecanoyl, n-C18:0) + H2O → H+ + 1,2-dioctadecanoyl-sn-glycerol 3-phosphate + Phosphatidylglycerol (dioctadecanoyl, n-C18:0) | periplasm | - | - | -
PLIPA2A180pp: Phospholipase A2 (phosphatidate, n-C18:0) (periplasm) | H2O + 1,2-dioctadecanoyl-sn-glycerol 3-phosphate → 1-octadecanoyl-sn-glycerol 3-phosphate + H+ + Octadecanoate (n-C18:0) | periplasm | 3.1.1.4 | - | -
LPLIPAL1A180pp: Lysophospholipase L1 (2-acylglycerophosphotidate, n-C18:0) (periplasm) | 1-octadecanoyl-sn-glycerol 3-phosphate + H2O → Glycerol 3-phosphate + H+ + Octadecanoate (n-C18:0) | periplasm | 3.1.1.5 | WP_075710732.1 | -
CLPNS181pp: Cardiolipin synthase (periplasmic, n-C18:1) | 2 Phosphatidylglycerol (dioctadec-11-enoyl, n-C18:1) ⇌ Cardiolipin (tetraoctadec-11-enoyl, n-C18:1) + Glycerol | periplasm | - | WP_075706211.1 or WP_075709291.1 | -
CLPNH181pp: Cardiolipin hydrolase (periplasm, n-C18:1) | Cardiolipin (tetraoctadec-11-enoyl, n-C18:1) + H2O → H+ + 1,2-dioctadec-11-enoyl-sn-glycerol 3-phosphate + Phosphatidylglycerol (dioctadec-11-enoyl, n-C18:1) | periplasm | - | - | -
PAPA181pp: Phosphatidate phosphatase (periplasmic, n-C18:1) | H2O + 1,2-dioctadec-11-enoyl-sn-glycerol 3-phosphate → 1,2-Diacyl-sn-glycerol (dioctadec-11-enoyl, n-C18:1) + Phosphate | periplasm | - | WP_075705739.1 | -
PLIPA2G181pp: Phospholipase A2 (phosphatidylglycerol, n-C18:1) (periplasm) | H2O + Phosphatidylglycerol (dioctadec-11-enoyl, n-C18:1) → 1-Acyl-sn-glycero-3-phosphoglycerol (n-C18:1) + H+ + Octadecenoate (n-C18:1) | periplasm | - | - | -
LPLIPAL1G181pp: Lysophospholipase L1 (2-acylglycerophosphoglycerol, n-C18:1) (periplasm) | 1-Acyl-sn-glycero-3-phosphoglycerol (n-C18:1) + H2O → Glycerophosphoglycerol + H+ + Octadecenoate (n-C18:1) | periplasm | - | WP_075710732.1 | -
PGPP140pp: Phosphatidylglycerol phosphate phosphatase (periplasm, n-C14:0) | H2O + Phosphatidylglycerophosphate (ditetradecanoyl, n-C14:0) → Phosphatidylglycerol (ditetradecanoyl, n-C14:0) + Phosphate | periplasm | - | WP_075705739.1 or WP_075706872.1 | -
PGPP141pp: Phosphatidylglycerol phosphate phosphatase (periplasm, n-C14:1) | H2O + Phosphatidylglycerophosphate (ditetradec-7-enoyl, n-C14:1) → Phosphatidylglycerol (ditetradec-7-enoyl, n-C14:1) + Phosphate | periplasm | - | WP_075705739.1 or WP_075706872.1 | -
PGPP160pp: Phosphatidylglycerol phosphate phosphatase (periplasm, n-C16:0) | H2O + Phosphatidylglycerophosphate (dihexadecanoyl, n-C16:0) → Phosphatidylglycerol (dihexadecanoyl, n-C16:0) + Phosphate | periplasm | 3.1.3.27 | WP_075705739.1 or WP_075706872.1 | -
PGPP161pp: Phosphatidylglycerol phosphate phosphatase (periplasm, n-C16:1) | H2O + Phosphatidylglycerophosphate (dihexadec-9-enoyl, n-C16:1) → Phosphatidylglycerol (dihexadec-9-enoyl, n-C16:1) + Phosphate | periplasm | 3.1.3.27 | WP_075705739.1 or WP_075706872.1 | -
PGPP180pp: Phosphatidylglycerol phosphate phosphatase (periplasm, n-C18:0) | H2O + Phosphatidylglycerophosphate (dioctadecanoyl, n-C18:0) → Phosphatidylglycerol (dioctadecanoyl, n-C18:0) + Phosphate | periplasm | 3.1.3.27 | WP_075705739.1 or WP_075706872.1 | -
PGPP181pp: Phosphatidylglycerol phosphate phosphatase (periplasm, n-C18:1) | H2O + Phosphatidylglycerophosphate (dioctadec-11-enoyl, n-C18:1) → Phosphatidylglycerol (dioctadec-11-enoyl, n-C18:1) + Phosphate | periplasm | 3.1.3.27 | WP_075705739.1 or WP_075706872.1 | -
PLIPA1E120pp: Phospholipase A1 (phosphatidylethanolamine, n-C12:0) (periplasm) | H2O + Phosphatidylethanolamine (didodecanoyl, n-C12:0) → 2-Acyl-sn-glycero-3-phosphoethanolamine (n-C12:0) + Dodecanoate (n-C12:0) + H+ | periplasm | - | - | -
PLIPA1E140pp: Phospholipase A1 (phosphatidylethanolamine, n-C14:0) (periplasm) | H2O + Phosphatidylethanolamine (ditetradecanoyl, n-C14:0) → 2-Acyl-sn-glycero-3-phosphoethanolamine (n-C14:0) + H+ + Tetradecanoate (n-C14:0) | periplasm | - | - | -
PLIPA1E141pp: Phospholipase A1 (phosphatidylethanolamine, n-C14:1) (periplasm) | H2O + Phosphatidylethanolamine (ditetradec-7-enoyl, n-C14:1) → 2-Acyl-sn-glycero-3-phosphoethanolamine (n-C14:1) + H+ + Tetradecenoate (n-C14:1) | periplasm | - | - | -
PLIPA2E160pp: Phospholipase A2 (phosphatidylethanolamine, n-C16:0) (periplasm) | H2O + Phosphatidylethanolamine (dihexadecanoyl, n-C16:0) → 1-Acyl-sn-glycero-3-phosphoethanolamine (n-C16:0) + H+ + Hexadecanoate (n-C16:0) | periplasm | - | - | -
LPLIPAL1E160pp: Lysophospholipase L1 (2-acylglycerophosphoethanolamine, n-C16:0) (periplasm) | 1-Acyl-sn-glycero-3-phosphoethanolamine (n-C16:0) + H2O → Sn-Glycero-3-phosphoethanolamine + H+ + Hexadecanoate (n-C16:0) | periplasm | - | WP_075710732.1 | -
PLIPA2E180pp: Phospholipase A2 (phosphatidylethanolamine, n-C18:0) (periplasm) | H2O + Phosphatidylethanolamine (dioctadecanoyl, n-C18:0) → 1-Acyl-sn-glycero-3-phosphoethanolamine (n-C18:0) + H+ + Octadecanoate (n-C18:0) | periplasm | - | - | -
LPLIPAL1E180pp: Lysophospholipase L1 (2-acylglycerophosphoethanolamine, n-C18:0) (periplasm) | 1-Acyl-sn-glycero-3-phosphoethanolamine (n-C18:0) + H2O → Sn-Glycero-3-phosphoethanolamine + H+ + Octadecanoate (n-C18:0) | periplasm | - | WP_075710732.1 | -